# RNA processing > messenger ribonucleoparticle (mRNP) export > TREX/THO mRNP trafficking complex > mRNA export adaptor activities

Organism: Fragaria vesca
Source: MapMan bin assignment (PLAZA 5.0)

RNA processing > messenger ribonucleoparticle (mRNP) export > TREX/THO mRNP trafficking complex > mRNA export adaptor activities > mRNA-binding adaptor (ALY/Tho4) (2):
FvH4_3g35460, FvH4_1g28810

RNA processing > messenger ribonucleoparticle (mRNP) export > TREX/THO mRNP trafficking complex > mRNA export adaptor activities > UAP56-associated factor (UIEF) (1):
FvH4_5g04680

Identifier: 16.10.1.2
Parent bin: RNA processing > messenger ribonucleoparticle (mRNP) export > TREX/THO mRNP trafficking complex
Child terms with annotated genes: RNA processing > messenger ribonucleoparticle (mRNP) export > TREX/THO mRNP trafficking complex > mRNA export adaptor activities > mRNA-binding adaptor (ALY/Tho4) (2); RNA processing > messenger ribonucleoparticle (mRNP) export > TREX/THO mRNP trafficking complex > mRNA export adaptor activities > UAP56-associated factor (UIEF) (1)
